Organism: Acidihalobacter aeolianus. Proteins placed by automatic annotation (unreviewed entries).

Sub-pathway: (S)-tetrahydrodipicolinate from L-aspartate
Step 1 of 4: aspartate kinase (EC 2.7.2.4). Genes: BJI67_04175 (A0A1D8K5Y5)
  L-aspartate + ATP = 4-phospho-L-aspartate + ADP [RHEA:23776]
Step 2 of 4: aspartate-semialdehyde dehydrogenase (EC 1.2.1.11). Genes: asd (BJI67_10155, A0A1D8K8V9)
  L-aspartate 4-semialdehyde + phosphate + NADP(+) = 4-phospho-L-aspartate + NADPH + H(+) [RHEA:24284]
Step 3 of 4: 4-hydroxy-tetrahydrodipicolinate synthase (EC 4.3.3.7). Genes: dapA (BJI67_10975, A0A1D8K990)
  L-aspartate 4-semialdehyde + pyruvate = (2S,4S)-4-hydroxy-2,3,4,5-tetrahydrodipicolinate + H2O + H(+) [RHEA:34171]
Step 4 of 4: 4-hydroxy-tetrahydrodipicolinate reductase (EC 1.17.1.8). Genes: dapB (BJI67_09885, A0A1D8KC55)
  (S)-2,3,4,5-tetrahydrodipicolinate + NAD(+) + H2O = (2S,4S)-4-hydroxy-2,3,4,5-tetrahydrodipicolinate + NADH + H(+) [RHEA:35323]
  (S)-2,3,4,5-tetrahydrodipicolinate + NADP(+) + H2O = (2S,4S)-4-hydroxy-2,3,4,5-tetrahydrodipicolinate + NADPH + H(+) [RHEA:35331]

Sub-pathway: LL-2,6-diaminopimelate from (S)-tetrahydrodipicolinate (succinylase route)
Step 1 of 3: 2,3,4,5-tetrahydropyridine-2,6-dicarboxylate N-succinyltransferase (EC 2.3.1.117). Genes: dapD (BJI67_06270, A0A1D8K6W8)
  (S)-2,3,4,5-tetrahydrodipicolinate + succinyl-CoA + H2O = (S)-2-succinylamino-6-oxoheptanedioate + CoA [RHEA:17325]
Step 3 of 3: succinyl-diaminopimelate desuccinylase (EC 3.5.1.18). Genes: dapE (BJI67_06255, A0A1D8K6Z7)
  N-succinyl-(2S,6S)-2,6-diaminopimelate + H2O = (2S,6S)-2,6-diaminopimelate + succinate [RHEA:22608]

Sub-pathway: DL-2,6-diaminopimelate from LL-2,6-diaminopimelate
Step 1 of 1: diaminopimelate epimerase (EC 5.1.1.7). Genes: dapF (BJI67_00140, A0A1D8K3Z3)
  (2S,6S)-2,6-diaminopimelate = meso-2,6-diaminopimelate [RHEA:15393]

Sub-pathway: L-lysine from DL-2,6-diaminopimelate
Step 1 of 1: diaminopimelate decarboxylase (EC 4.1.1.20). Genes: lysA (BJI67_00125, A0A1D8K402)
  meso-2,6-diaminopimelate + H(+) = L-lysine + CO2 [RHEA:15101]

Pathway: L-lysine biosynthesis via DAP pathway (amino-acid biosynthesis) in Acidihalobacter aeolianus.
